L-alanine degradation via dehydrogenase pathway in Microbacterium lushaniae

Class: Amino-acid degradation. Proteins placed by automatic annotation (unreviewed entries).

Sub-pathway: NH(3) and pyruvate from L-alanine
Step 1 of 1: alanine dehydrogenase (EC 1.4.1.1). Genes: ald (F6J85_05495, A0A5J6L2A9)
  L-alanine + NAD(+) + H2O = pyruvate + NH4(+) + NADH + H(+) [RHEA:18405]
